Organism: Arabidopsis thaliana
Source: MapMan bin assignment (PLAZA 5.0)

Genes assigned to this bin (1):
- AT4G20310 (Peptidase M50 family protein)

MapMan bin: Protein modification > targeting peptide maturation > endomembrane system > site-2 protease (S2P)
Identifier: 18.11.1.3
Parent bin: Protein modification > targeting peptide maturation > endomembrane system
